# Neuroactive ligand signaling - Periplaneta americana (American cockroach)
KEGG pathway pame04082
Organism: Periplaneta americana (American cockroach) (Eukaryotes > Animals > Insects > other Insecta)
Genes are placed on KEGG's reference pathway by orthology. The organism may not use every step.
Class: Environmental Information Processing > Signaling molecules and interaction

Interactions and regulation (reference wiring, genes placed by orthology)
- Key: -> activation, -| inhibition, => induced expression, =| repressed expression, --- binding, -+- dissociation, ..> indirect effect, -/- lost interaction, ... state change.
- 138703140 [GNAQ]/138703280 [GNAQ] -> Plc21C/138710977 [PLCB]/138711219 [PLCB]
- Plc21C/138710977 [PLCB]/138711219 [PLCB] is linked to Pkc53E via Diacylglycerol

Genes
- 138703140: guanine nucleotide-binding protein G(q) subunit alpha isoform X1 [K04634]
- 138703280: guanine nucleotide-binding protein subunit alpha-14-like [K04634]
- Plc21C (138706415): (RefSeq) 1-phosphatidylinositol 4,5-bisphosphate phosphodiesterase classes I and II isoform X1 [K05858; EC 3.1.4.11]
- 138710977: 1-phosphatidylinositol 4,5-bisphosphate phosphodiesterase-like isoform X1 [K05858; EC 3.1.4.11]
- 138711219: 1-phosphatidylinositol 4,5-bisphosphate phosphodiesterase-like isoform X1 [K05858; EC 3.1.4.11]
- Pkc53E (138704800): (RefSeq) protein kinase C, brain isozyme isoform X1 [K02677; EC 2.7.11.13]
